A KEGG organism pathway
Organism: Macrococcus equipercicus (Prokaryotes > Bacteria > Bacilli > Macrococcus)
Derived from the reference map by orthology, which does not show that the pathway is active here.
Only part of this genome's gene assignments is listed here.

## Reactions
  D-Tagatose 6-phosphate <=> D-Tagatose 1,6-bisphosphate. D-Tagatose 6-phosphate + ATP <=> D-Tagatose 1,6-bisphosphate + ADP (R03236, EC 2.7.1.11). Catalysed by 6-phosphofructokinase 1: pfkA (KFV11_07690).
  D-Tagatose 6-phosphate <=> D-Tagatose 1,6-bisphosphate. CTP + D-Tagatose 6-phosphate <=> CDP + D-Tagatose 1,6-bisphosphate (R03237, EC 2.7.1.11). Catalysed by 6-phosphofructokinase 1: pfkA.
  D-Tagatose 6-phosphate <=> D-Tagatose 1,6-bisphosphate. UTP + D-Tagatose 6-phosphate <=> UDP + D-Tagatose 1,6-bisphosphate (R03238, EC 2.7.1.11). Catalysed by 6-phosphofructokinase 1: pfkA.
  D-Tagatose 6-phosphate <=> D-Tagatose 1,6-bisphosphate. ITP + D-Tagatose 6-phosphate <=> IDP + D-Tagatose 1,6-bisphosphate (R03239, EC 2.7.1.11). Catalysed by 6-phosphofructokinase 1: pfkA.
  alpha-D-Glucose <=> alpha-D-Glucose 6-phosphate. ATP + alpha-D-Glucose <=> ADP + alpha-D-Glucose 6-phosphate (R01786, EC 2.7.1.2). Catalysed by glucokinase: KFV11_06600.
  Sucrose => D-Glucose + D-Fructose. Sucrose + H2O <=> D-Fructose + D-Glucose (R00801, EC 3.2.1.20, 3.2.1.26). Catalysed by alpha-glucosidase: KFV11_01040; beta-fructofuranosidase: KFV11_09745.
  Raffinose => Melibiose. Raffinose + H2O <=> Melibiose + D-Fructose (R02410, EC 3.2.1.26). Catalysed by beta-fructofuranosidase: KFV11_09745.
  Stachyose => D-Gal alpha 1->6D-Gal alpha 1->6D-Glucose. Stachyose + H2O <=> D-Gal alpha 1->6D-Gal alpha 1->6D-Glucose + D-Fructose (R03635, EC 3.2.1.26). Catalysed by beta-fructofuranosidase: KFV11_09745.
  D-Glucose 1-phosphate <=> UDP-glucose. UTP + D-Glucose 1-phosphate <=> Diphosphate + UDP-glucose (R00289, EC 2.7.7.9). Catalysed by UTP--glucose-1-phosphate uridylyltransferase: galU (KFV11_03665).
  D-Glucose 1-phosphate <=> alpha-D-Glucose 6-phosphate (R00959, EC 5.4.2.2). Catalysed by phosphoglucomutase: KFV11_04360.

Name of this pathway: Galactose metabolism - Macrococcus equipercicus
KEGG pathway mequ00052
Class: Metabolism > Carbohydrate metabolism
